# Galactose metabolism - Mycoplasmopsis californica ST-6
KEGG pathway mcr00052
Organism: Mycoplasmopsis californica ST-6 (Prokaryotes > Bacteria > Mycoplasmatota > Mycoplasmopsis)
The steps and any description are KEGG's general ones. This genome's genes are matched to them by orthology.
Class: Metabolism > Carbohydrate metabolism

Reactions:
D-Glucose 1-phosphate <=> UDP-glucose. UTP + D-Glucose 1-phosphate <=> Diphosphate + UDP-glucose (R00289, EC 2.7.7.9). Catalysed by UTP--glucose-1-phosphate uridylyltransferase: gtaB (MCFN_02905).
D-Glucose 1-phosphate <=> alpha-D-Glucose 6-phosphate (R00959, EC 5.4.2.2). Catalysed by phosphoglucomutase: manB (MCFN_00695).
